Valine, leucine, and isoleucine metabolism in Niabella aurantiaca DSM 17617
Subsystem of EMBL GEMs Niabella aurantiaca DSM 17617, a genome-scale metabolic model of Niabella aurantiaca DSM 17617. It holds 17 reactions and 17 genes.
The model file names no subsystems; reactions are grouped by the subsystem or pathway that their identifiers have in BiGG, VMH, KEGG or MetaCyc, so a group may be only a fragment of its pathway.

reaction | equation | compartment | EC | gene rule | PMID
3-hydroxyisobutyryl-CoA hydrolase | H2O + (S)-3-Hydroxyisobutyryl-CoA → CoA + H+ + 3-Hydroxy-2-methylpropanoate | cytosol | 3.1.2.4 | - | -
Acetolactate synthase | H+ + 2 Pyruvate → (S)-2-Acetolactate + CO2 | cytosol | 2.2.1.6 | WP_018627984.1 and WP_018627986.1 | -
Ketol-acid reductoisomerase (2,3-dihydroxy-3-methylbutanoate) | (R)-2,3-Dihydroxy-3-methylbutanoate + NADP+ ⇌ (S)-2-Acetolactate + H+ + NADPH | cytosol | 1.1.1.86 | WP_018627981.1 | -
Acyl CoA dehydrogenase  isobutyryl CoA | O2 + 2 Isobutyryl-CoA → 2 H2O + 2 2-Methylprop-2-enoyl-CoA | cytosol | 1.3.99.2 | WP_018627051.1 or WP_018630138.1 | -
Dihydroxy-acid dehydratase (2,3-dihydroxy-3-methylbutanoate) | (R)-2,3-Dihydroxy-3-methylbutanoate → 3-Methyl-2-oxobutanoate + H2O | cytosol | 4.2.1.9 | WP_018627988.1 or WP_026309496.1 | -
2-isopropylmalate synthase | 3-Methyl-2-oxobutanoate + Acetyl-CoA + H2O → 3-Carboxy-3-hydroxy-4-methylpentanoate + CoA + H+ | cytosol | 2.3.3.13 | WP_018627992.1 or WP_026309759.1 | -
2-isopropylmalate hydratase | 2-Isopropylmaleate + H2O ⇌ 3-Carboxy-3-hydroxy-4-methylpentanoate | cytosol | 4.2.1.33 | WP_026309760.1 or (WP_018628534.1 and WP_026309760.1) | -
Valine transaminase | 2-Oxoglutarate + L-Valine ⇌ 3-Methyl-2-oxobutanoate + L-Glutamate | cytosol | 2.6.1.6 | WP_018627177.1 or WP_018630932.1 | -
Isoleucine transaminase | 2-Oxoglutarate + L-Isoleucine ⇌ (S)-3-Methyl-2-oxopentanoate + L-Glutamate | cytosol | 2.6.1.42 | WP_018627177.1 or WP_018630932.1 | -
Leucine transaminase | 2-Oxoglutarate + L-Leucine ⇌ 4-Methyl-2-oxopentanoate + L-Glutamate | cytosol | 2.6.1.67 | WP_018627177.1 or WP_018630932.1 | -
3-isopropylmalate dehydrogenase | 3-Carboxy-2-hydroxy-4-methylpentanoate + NAD+ → 3-Carboxy-4-methyl-2-oxopentanoate + H+ + NADH | cytosol | 1.1.1.85 | WP_018627989.1 or WP_018628530.1 | -
2-Oxo-4-methyl-3-carboxypentanoate decarboxylation | 3-Carboxy-4-methyl-2-oxopentanoate + H+ → 4-Methyl-2-oxopentanoate + CO2 | cytosol | 1.1.1.85 | none (spontaneous) | -
3-isopropylmalate dehydratase | 3-Carboxy-2-hydroxy-4-methylpentanoate ⇌ 2-Isopropylmaleate + H2O | cytosol | 4.2.1.33 | WP_026309760.1 or (WP_018628534.1 and WP_026309760.1) | -
L-threonine deaminase | L-Threonine → 2-Oxobutanoate + Ammonium | cytosol | 4.3.1.19 | WP_018628211.1 or WP_040679766.1 | -
2-aceto-2-hydroxybutanoate synthase | 2-Oxobutanoate + H+ + Pyruvate → (S)-2-Aceto-2-hydroxybutanoate + CO2 | cytosol | 2.2.1.6 | WP_018627984.1 and WP_018627986.1 | -
Ketol-acid reductoisomerase (2-Acetolactate) | (S)-2-Aceto-2-hydroxybutanoate + H+ + NADPH ⇌ (R)-2,3-Dihydroxy-3-methylpentanoate + NADP+ | cytosol | 1.1.1.86 | WP_018627981.1 | -
Dihydroxy-acid dehydratase (2,3-dihydroxy-3-methylpentanoate) | (R)-2,3-Dihydroxy-3-methylpentanoate → (S)-3-Methyl-2-oxopentanoate + H2O | cytosol | 4.2.1.9 | WP_018627988.1 or WP_026309496.1 | -

Genes: WP_018627984.1, WP_018627986.1, WP_018627051.1, WP_018630138.1, WP_018627988.1, WP_026309496.1, WP_018627177.1, WP_018630932.1, WP_018627989.1, WP_018628530.1, WP_026309760.1, WP_018628534.1, WP_018627992.1, WP_026309759.1, WP_018627981.1, WP_018628211.1, WP_040679766.1